Cyanoamino acid metabolism - Humisphaera borealis
KEGG pathway hbs00460
Organism: Humisphaera borealis (Prokaryotes > Bacteria > Planctomycetota > Humisphaera)
Genes are placed on KEGG's reference pathway by orthology. The organism may not use every step.
Class: Metabolism > Metabolism of other amino acids

Reactions:
  alpha-Aminopropiononitrile => Alanine. alpha-Aminopropiononitrile + 2 H2O <=> Alanine + Ammonia (R03542, EC 3.5.5.1). Catalysed by nitrilase: IPV69_26380.
  gamma-Amino-gamma-cyanobutanoate => Glutamate. gamma-Amino-gamma-cyanobutanoate + 2 H2O <=> Glutamate + Ammonia (R01887, EC 3.5.5.1). Catalysed by nitrilase: IPV69_26380.
  3-Cyano-L-alanine => gamma-Glutamyl-beta-cyanoalanine. 3-Cyano-L-alanine + L-Glutamate <=> gamma-Glutamyl-beta-cyanoalanine + H2O (R03970, EC 2.3.2.2). Catalysed by gamma-glutamyltranspeptidase / glutathione hydrolase: ggt (IPV69_11885).
  3-Aminopropiononitrile => gamma-Glutamyl-beta-aminopropiononitrile. 3-Aminopropiononitrile + L-Glutamate <=> gamma-Glutamyl-beta-aminopropiononitrile + H2O (R03971, EC 2.3.2.2). Catalysed by gamma-glutamyltranspeptidase / glutathione hydrolase: ggt.
  Glycine <=> L-Serine. 5,10-Methylenetetrahydrofolate + Glycine + H2O <=> Tetrahydrofolate + L-Serine (R00945, EC 2.1.2.1). Catalysed by glycine hydroxymethyltransferase: IPV69_15660.
